Nitrate reduction (assimilation) in Halovulum marinum

Class: Nitrogen metabolism. Proteins placed by automatic annotation (unreviewed entries).

Other members. Genes: GE300_10630 (A0A6L5Z241)
